Carbohydrate-active enzymes of one genome, by CAZy family (locus or protein name [GenBank protein]).
Glycoside Hydrolases (GH) in 50 proteins; GlycosylTransferases (GT) in 43 proteins; Carbohydrate Esterases (CE) in 1 proteins; Auxiliary Activitys (AA) in 1 proteins; Carbohydrate-Binding Modules (CBM) in 13 proteins

GH1
  D5291_09450 [AYC69241.1]
  D5291_14980 [AYC70271.1]
  D5291_11705 [AYC69668.1]
  D5291_05635 [AYC68549.1]
  D5291_11685 [AYC69664.1]
  D5291_13400 [AYC69977.1]
  D5291_14975 [AYC70270.1]
  D5291_11690 [AYC69665.1]
  D5291_13920 [AYC70075.1]
GH2
  D5291_11840 [AYC69693.1]
GH13
  D5291_10465 [AYC69430.1]
  D5291_10555 [AYC69447.1]
  D5291_10530 [AYC69442.1]
  D5291_10480 [AYC69432.1]
  D5291_01400 [AYC67763.1]
  D5291_12875 [AYC69884.1]
  D5291_10160 (TreC) [AYC69375.1]
  D5291_11185 [AYC69565.1]
GH25
  D5291_06680 [AYC68731.1]
  D5291_13580 [AYC70012.1]
  D5291_14825 [AYC70245.1]
  D5291_01090 [AYC67704.1]
  D5291_04165 [AYC68266.1]
GH25+CBM50
  D5291_02880 [AYC68020.1]
GH31
  D5291_11655 [AYC69658.1]
GH32
  D5291_10490 [AYC69434.1]
GH36
  D5291_11830 [AYC69691.1]
  D5291_10500 [AYC69436.1]
GH38
  D5291_12820 [AYC69874.1]
GH39
  D5291_06535 [AYC68703.1]
GH42
  D5291_11905 [AYC69706.1]
GH65
  D5291_11670 [AYC69661.1]
  D5291_11170 [AYC69562.1]
  D5291_10520 [AYC69440.1]
  D5291_04330 [AYC68297.1]
GH73
  D5291_06765 [AYC68748.1]
  D5291_00065 [AYC67517.1]
GH78
  D5291_11885 [AYC69702.1]
  D5291_11895 [AYC69704.1]
GH85+CBM32
  D5291_10515 [AYC69439.1]
GH126
  D5291_08380 [AYC70423.1]
GH170
  D5291_15025 [AYC70280.1]
  D5291_10230 [AYC69388.1]
  D5291_11710 [AYC69669.1]
GHnc
  D5291_01050 [AYC70393.1]
  D5291_02850 [AYC68014.1]
GT2
  D5291_02925 [AYC68028.1]
  D5291_02380 [AYC67924.1]
  D5291_06450 [AYC68686.1]
  D5291_03910 [AYC68219.1]
  D5291_06460 [AYC68688.1]
  D5291_06570 [AYC68710.1]
  D5291_05220 [AYC68469.1]
  D5291_05495 [AYC68522.1]
  D5291_06430 [AYC68682.1]
  D5291_08365 [AYC69042.1]
  D5291_05505 [AYC68524.1]
  D5291_02560 [AYC67959.1]
  D5291_06475 [AYC68691.1]
  D5291_14955 [AYC70266.1]
  D5291_15250 [AYC70325.1]
  D5291_06435 [AYC68683.1]
  D5291_04180 (fragment) [AYC68268.1]
GT4
  D5291_14690 [AYC70223.1]
  D5291_06180 [AYC68633.1]
  D5291_05980 [AYC68609.1]
  D5291_06550 [AYC68706.1]
  D5291_00615 [AYC67620.1]
  D5291_06555 [AYC68707.1]
  D5291_06015 [AYC68616.1]
  D5291_02550 [AYC67957.1]
  D5291_14695 [AYC70224.1]
  D5291_15480 [AYC70370.1]
  D5291_02545 [AYC67956.1]
  D5291_05975 [AYC68608.1]
  D5291_10130 [AYC69369.1]
  D5291_06185 [AYC68634.1]
GT5
  D5291_11195 (GlgA) [AYC69567.1]
GT26
  D5291_08945 [AYC69151.1]
GT28
  D5291_02135 [AYC67880.1]
GT35
  D5291_11190 (GlgP) [AYC69566.1]
GT51
  D5291_05590 [AYC68541.1]
  D5291_04230 [AYC68277.1]
GT101
  D5291_06470 [AYC68690.1]
GT111
  D5291_06395 [AYC68675.1]
GT119
  D5291_02390 [AYC67925.1]
  D5291_01290 [AYC67743.1]
  D5291_02900 [AYC68023.1]
GT125
  D5291_06410 [AYC68678.1]
CE9
  D5291_08955 (NagA) [AYC69153.1]
AA10
  D5291_04460 [AYC68322.1]
CBM34+GH13
  D5291_15070 [AYC70289.1]
CBM48+GH13
  D5291_11210 (GlgB) [AYC69570.1]
CBM50
  D5291_12110 [AYC70439.1]
  D5291_14680 [AYC70221.1]
  D5291_03690 [AYC68176.1]
  D5291_14685 [AYC70222.1]
  D5291_09965 [AYC69338.1]
  D5291_01105 [AYC67707.1]
CBM50+CBM50
  D5291_02280 [AYC67908.1]
CBM50+GHnc
  D5291_09970 [AYC69339.1]
  D5291_13905 [AYC70072.1]

Name of this entry: Lactiplantibacillus plantarum ATG-K8.